Organism: Eucalyptus grandis
Source: MapMan bin assignment (PLAZA 5.0)

Plastidial (6):
Eucgr.A01818, Eucgr.C02538, Eucgr.E01634, LOC104437488, LOC104443503, LOC104454469

Endoplasmic reticulum (14):
LOC104453466 LOC104421914 LOC104420859 LOC104421525 Eucgr.G01837 LOC104433589 Eucgr.G01886 LOC104445367 LOC104443432 LOC104454574 LOC104444743 LOC104453497 LOC104419016 LOC104454313

Mitochondrial lysophosphatidate (3):
- LOC104441861 (glycerol-3-phosphate acyltransferase 1)
- LOC104452381 (probable glycerol-3-phosphate acyltransferase 2)
- LOC104452384 (probable glycerol-3-phosphate acyltransferase 2)

Diacylglycerol kinase (9):
Eucgr.I00088, LOC104418047, LOC104420361, LOC104424841, LOC104425999, LOC104435986, LOC104440242, LOC104448390, LOC104450169

Lyso-glycerophospholipid acyltransferase (1):
- LOC104419542 (N-acylphosphatidylethanolamine synthase)

MapMan bin: Lipid metabolism > glycerolipid biosynthesis > phosphatidate
Identifier: 5.2.1
Parent bin: Lipid metabolism > glycerolipid biosynthesis
Child terms with annotated genes: Lipid metabolism > glycerolipid biosynthesis > phosphatidate > plastidial phosphatidate biosynthesis (6); Lipid metabolism > glycerolipid biosynthesis > phosphatidate > endoplasmic reticulum phosphatidate biosynthesis (14); Lipid metabolism > glycerolipid biosynthesis > phosphatidate > mitochondrial lysophosphatidate biosynthesis (3); Lipid metabolism > glycerolipid biosynthesis > phosphatidate > diacylglycerol kinase (9); Lipid metabolism > glycerolipid biosynthesis > phosphatidate > lyso-glycerophospholipid acyltransferase (1)
